Organism: Neoehrlichia mikurensis, genome GCF_024299005.1 (Alphaproteobacteria); 2 of 11 orthologous groups of one pathway present.

- IlvC, Ketol-acid reductoisomerase (COG0059; EC 1.1.1.86): LUA81_RS02050 (WP_218194425.1, 328 aa)
  (1) (2R)-2,3-dihydroxy-3-methylbutanoate + NADP(+) = (2S)-2-acetolactate + NADPH + H(+). (2) (2R,3R)-2,3-dihydroxy-3-methylpentanoate + NADP(+) = (S)-2-ethyl-2-hydroxy-3-oxobutanoate + NADPH + H(+)
- AspB, Alanine aminotransferase (COG0436; EC 2.6.1.2): LUA81_RS03910 (WP_218194138.1, 400 aa)
  L-alanine + 2-oxoglutarate = pyruvate + L-glutamate
Not found in this genome: IlvA (COG1171), IlvB (COG0028), IlvH (COG0440), IlvD (COG0129), LeuA (COG0119), LeuC (COG0065), LeuD (COG0066), IlvE (COG0115), TyrB (COG1448)

Pathway or system: Isoleucine, leucine, valine biosynthesis.
